Cryptococcus neoformans var. grubii H99 (sysyboom/iCNG99): Degradation of flavonoids
Organism: Cryptococcus neoformans
14 reactions and 8 genes.

1. daidzein 7-O-glucoside glucohydrolase (R13051_c), EC 3.2.1.21
   H2O + Daidzin -> H+ + Daidzein + beta-D-Glucose  (cytoplasm)
   Genes: CNAG_06985 or CNAG_07600 or CNAG_06936 or CNAG_07707 or CNAG_05369 or CNAG_06931
   Note: homology;annotation

2. genistein 7-O-beta-D-glucoside glucohydrolase (R13052_c), EC 3.2.1.21
   H2O + Genistin -> H+ + Genistein + beta-D-Glucose  (cytoplasm)
   Genes: CNAG_06985 or CNAG_07600 or CNAG_06936 or CNAG_07707 or CNAG_05369 or CNAG_06931
   Note: homology;annotation

3. daidzein 7-O-glucoside glucohydrolase (R13051_ex), EC 3.2.1.21
   H2O + Daidzin -> H+ + Daidzein + beta-D-Glucose  (extracellular)
   Genes: CNAG_06985 or CNAG_07600 or CNAG_06936 or CNAG_07707 or CNAG_05369 or CNAG_06931
   Note: homology;annotation

4. genistein 7-O-beta-D-glucoside glucohydrolase (R13052_ex), EC 3.2.1.21
   H2O + Genistin -> H+ + Genistein + beta-D-Glucose  (extracellular)
   Genes: CNAG_06985 or CNAG_07600 or CNAG_06936 or CNAG_07707 or CNAG_05369 or CNAG_06931
   Note: homology;annotation

5. quercetin 3-O-glucoside glucohydrolase (R13065_ex), EC 3.2.1.21
   Isoquercitrin + H2O -> Quercetin + beta-D-Glucose  (extracellular)
   Genes: CNAG_06985 or CNAG_07600 or CNAG_06936 or CNAG_07707 or CNAG_05369 or CNAG_06931
   Note: homology;annotation

6. naringenin 7-O-beta-D-glucoside glucohydrolase (R13081_ex), EC 3.2.1.21
   Naringenin 7-O-beta-D-glucoside + H2O -> Naringenin + beta-D-Glucose  (extracellular)
   Genes: CNAG_06985 or CNAG_07600 or CNAG_06936 or CNAG_07707 or CNAG_05369 or CNAG_06931
   Note: homology;annotation

7. daidzein 7-O-glucoside glucohydrolase (R13051_n), EC 3.2.1.21
   H2O + Daidzin -> H+ + Daidzein + beta-D-Glucose  (nucleus)
   Genes: CNAG_06985 or CNAG_07600 or CNAG_06936 or CNAG_07707 or CNAG_05369 or CNAG_06931
   Note: homology;annotation

8. genistein 7-O-beta-D-glucoside glucohydrolase (R13052_n), EC 3.2.1.21
   H2O + Genistin -> H+ + Genistein + beta-D-Glucose  (nucleus)
   Genes: CNAG_06985 or CNAG_07600 or CNAG_06936 or CNAG_07707 or CNAG_05369 or CNAG_06931
   Note: homology;annotation

9. quercetin 3-O-glucoside glucohydrolase (R13065_n), EC 3.2.1.21
   Isoquercitrin + H2O -> Quercetin + beta-D-Glucose  (nucleus)
   Genes: CNAG_06985 or CNAG_07600 or CNAG_06936 or CNAG_07707 or CNAG_05369 or CNAG_06931
   Note: homology;annotation

10. naringenin 7-O-beta-D-glucoside glucohydrolase (R13081_n), EC 3.2.1.21
   Naringenin 7-O-beta-D-glucoside + H2O -> Naringenin + beta-D-Glucose  (nucleus)
   Genes: CNAG_06985 or CNAG_07600 or CNAG_06936 or CNAG_07707 or CNAG_05369 or CNAG_06931
   Note: homology;annotation

11. rutin rhamnohydrolase (R13063_c), EC 3.2.1.40
   Rutin + H2O -> Isoquercitrin + beta-L-Rhamnose  (cytoplasm)
   Genes: CNAG_02587 or CNAG_03575
   Note: homology;annotation

12. quercetin 3-O-glucoside glucohydrolase (R13065_c), EC 3.2.1.21
   Isoquercitrin + H2O -> Quercetin + beta-D-Glucose  (cytoplasm)
   Genes: CNAG_06985 or CNAG_07600 or CNAG_06936 or CNAG_07707 or CNAG_05369 or CNAG_06931
   Note: homology;annotation

13. naringin rhamnohydrolase (R13064_c), EC 3.2.1.40
   Naringin + H2O -> Naringenin 7-O-beta-D-glucoside + beta-L-Rhamnose  (cytoplasm)
   Genes: CNAG_02587 or CNAG_03575
   Note: homology;annotation

14. naringenin 7-O-beta-D-glucoside glucohydrolase (R13081_c), EC 3.2.1.21
   Naringenin 7-O-beta-D-glucoside + H2O -> Naringenin + beta-D-Glucose  (cytoplasm)
   Genes: CNAG_06985 or CNAG_07600 or CNAG_06936 or CNAG_07707 or CNAG_05369 or CNAG_06931
   Note: homology;annotation